Taurine and hypotaurine metabolism - Candidatus Electrothrix communis
KEGG pathway ecom00430
Organism: Candidatus Electrothrix communis (Prokaryotes > Bacteria > Thermodesulfobacteriota > Electrothrix)
Derived from the reference map by orthology, which does not show that the pathway is active here.
Class: Metabolism > Metabolism of other amino acids

Phosphate acetyltransferase-acetate kinase pathway, acetyl-CoA => acetate (module M00579, complete in this genome):
1) Acetyl-CoA <=> Acetyl phosphate. Acetyl-CoA + Orthophosphate <=> CoA + Acetyl phosphate (R00230, EC 2.3.1.8). Catalysed by phosphate acetyltransferase: pta (QTN59_01375).
2) Acetyl phosphate <=> Acetate. ATP + Acetate <=> ADP + Acetyl phosphate (R00315, EC 2.7.2.1). Catalysed by acetate kinase: QTN59_01370.

Further reactions:
- Taurine => 5-L-Glutamyl-taurine. (5-L-Glutamyl)-peptide + Taurine <=> Peptide + 5-L-Glutamyl-taurine (R01687, EC 2.3.2.2). Catalysed by gamma-glutamyltranspeptidase / glutathione hydrolase: QTN59_03890.

Modules complete in this genome:
- Phosphate acetyltransferase-acetate kinase pathway, acetyl-CoA => acetate (M00579)
